EMBL GEMs Lactobacillus psittaci DSM 15354: Transport, Outer Membrane
Organism: Lactobacillus psittaci DSM 15354
7 reactions.
The model file names no subsystems; reactions are grouped by the subsystem or pathway that their identifiers have in BiGG, VMH, KEGG or MetaCyc, so a group may be only a fragment of its pathway.

- 2-Oxobutanoate [extracellular space] <-> 2-Oxobutanoate [periplasm]. 2-oxobutanoate transport via diffusion (extracellular to periplasm), no gene assigned.
- Dodecanoate (n-C12:0) [extracellular space] -> Dodecanoate (n-C12:0) [periplasm]. Fatty acid (dodecanoate) transport via facilitated irreversible diffusion (extracellular to periplasm), no gene assigned.
- Fe-enterobactin [extracellular space] + H+ [periplasm] -> H+ [cytosol] + Fe-enterobactin [periplasm]. Fe-enterobactin transport via ton system (extracellular), no gene assigned.
- Octadecenoate (n-C18:1) [extracellular space] -> Octadecenoate (n-C18:1) [periplasm]. Octadecenoate (n-C18:1) transport via facilitated irreversible diffusion (extracellular to periplasm), no gene assigned.
- H+ [periplasm] + Salmochelin-S4-Fe-III [extracellular space] -> H+ [cytosol] + Salmochelin-S4-Fe-III [periplasm]. Salmochelin S4 Fe III transport via ton system extracellular, no gene assigned.
- Tetradecenoate (n-C14:1) [extracellular space] -> Tetradecenoate (n-C14:1) [periplasm]. Tetradecenoate transport via facilitated irreversible diffusion (extracellular to periplasm), no gene assigned.
- Uridine [extracellular space] <-> Uridine [periplasm]. Uridine transport via diffusion (extracellular to periplasm), no gene assigned.